Glycolysis in Chordeiles acutipennis

Class: Carbohydrate degradation. Proteins placed by automatic annotation (unreviewed entries).

Sub-pathway: D-glyceraldehyde 3-phosphate and glycerone phosphate from D-glucose
Step 1 of 4: hexokinase (EC 2.7.1.1); glucokinase (EC 2.7.1.2). Genes: Hk1_1 (CHOACU_R13286, A0A7L0TSP9), Hk1_0 (CHOACU_R13279, A0A7L0TV35), Hk2_1 (CHOACU_R04107, A0A7L0UMM2)
  D-glucose + ATP = D-glucose 6-phosphate + ADP + H(+) [RHEA:17825]
  a D-hexose + ATP = a D-hexose 6-phosphate + ADP + H(+) [RHEA:22740]
  D-fructose + ATP = D-fructose 6-phosphate + ADP + H(+) [RHEA:16125]
Step 1 of 4: hexokinase (EC 2.7.1.1); glucokinase (EC 2.7.1.2); mannokinase (EC 2.7.1.7). Genes: Hk2_0 (CHOACU_R12375, A0A7L0UGR0)
  D-glucose + ATP = D-glucose 6-phosphate + ADP + H(+) [RHEA:17825]
  a D-hexose + ATP = a D-hexose 6-phosphate + ADP + H(+) [RHEA:22740]
  D-fructose + ATP = D-fructose 6-phosphate + ADP + H(+) [RHEA:16125]
  D-mannose + ATP = D-mannose 6-phosphate + ADP + H(+) [RHEA:11028]
Step 2 of 4: glucose-6-phosphate isomerase (EC 5.3.1.9). Genes: Gpi (CHOACU_R03219, A0A7L0TLT8)
  alpha-D-glucose 6-phosphate = beta-D-fructose 6-phosphate [RHEA:11816]
Step 3 of 4: 6-phosphofructokinase (EC 2.7.1.11). Genes: Pfkl (CHOACU_R13750, A0A7L0UCK0), Pfkp (CHOACU_R14154, A0A7L0UED9), Pfkm_1 (CHOACU_R04059, A0A7L0UNF7), Pfkm_0 (CHOACU_R04058, A0A7L0UPK3)
  beta-D-fructose 6-phosphate + ATP = beta-D-fructose 1,6-bisphosphate + ADP + H(+) [RHEA:16109]
Step 4 of 4: fructose-bisphosphate aldolase (EC 4.1.2.13). Genes: Aldoc (CHOACU_R06132, A0A7L0TQG2), Aldob (CHOACU_R04268, A0A7L0UMJ0)
  beta-D-fructose 1,6-bisphosphate = D-glyceraldehyde 3-phosphate + dihydroxyacetone phosphate [RHEA:14729]

Sub-pathway: D-glyceraldehyde 3-phosphate from glycerone phosphate
Step 1 of 1: triose-phosphate isomerase (EC 5.3.1.1); methylglyoxal synthase (EC 4.2.3.3). Genes: Tpi1 (CHOACU_R10793, A0A7L0UGG6)
  D-glyceraldehyde 3-phosphate = dihydroxyacetone phosphate [RHEA:18585]
  dihydroxyacetone phosphate = methylglyoxal + phosphate [RHEA:17937]

Sub-pathway: pyruvate from D-glyceraldehyde 3-phosphate
Step 2 of 5: phosphoglycerate kinase (EC 2.7.2.3). Genes: Pgk (CHOACU_R10788, A0A7L0TXR9)
  (2R)-3-phosphoglycerate + ATP = (2R)-3-phospho-glyceroyl phosphate + ADP [RHEA:14801]
Step 4 of 5: phosphopyruvate hydratase (EC 4.2.1.11). Genes: Eno1 (CHOACU_R08010, A0A7L0U0Y4), Eno4 (CHOACU_R07092, A0A7L0UA69)
  (2R)-2-phosphoglycerate = phosphoenolpyruvate + H2O [RHEA:10164]
Step 5 of 5: pyruvate kinase (EC 2.7.1.40). Genes: Pkm (CHOACU_R10673, A0A7L0U048)
  pyruvate + ATP = phosphoenolpyruvate + ADP + H(+) [RHEA:18157]

Not placed at a step:
Other members. Genes: Eno2 (CHOACU_R10794, A0A7L0UGG0)
